Organism: Zostera marina
Source: MapMan bin assignment (PLAZA 5.0)

Genes assigned to this bin (2):
- Zosma04g17120
- Zosma03g22260

MapMan bin: Protein biosynthesis > ribosome biogenesis > large ribosomal subunit (LSU) > LSU proteome > component RPL7a
Identifier: 17.1.2.1.6
Parent bin: Protein biosynthesis > ribosome biogenesis > large ribosomal subunit (LSU) > LSU proteome
